Bacterial cellulose biosynthesis in Stenotrophobium rhamnosiphilum

Class: Glycan metabolism. Proteins placed by automatic annotation (unreviewed entries).

Member: cellulose synthase (UDP-forming) (EC 2.4.1.12). Genes: CJD38_11870 (A0A2T5MF33)
  [(1->4)-beta-D-glucosyl](n) + UDP-alpha-D-glucose = [(1->4)-beta-D-glucosyl](n+1) + UDP + H(+) [RHEA:19929]
Other members. Genes: CJD38_11820 (A0A2T5MEH7)
